Protein biosynthesis > ribosome biogenesis > large ribosomal subunit (LSU) > LSU proteome > component RPL37a
Actinidia chinensis, MapMan bin assignment (PLAZA 5.0)

Identifier: 17.1.2.1.40
Parent bin: Protein biosynthesis > ribosome biogenesis > large ribosomal subunit (LSU) > LSU proteome

Genes assigned to this bin (6):
- Actinidia10868
- Actinidia05783
- Actinidia30946
- Actinidia31488
- Actinidia12635
- Actinidia03412
